Glutathione metabolism in TM7 phylum sp. oral taxon 952
Subsystem of 2572089.3 (emmamglass/PATHGENN), a genome-scale metabolic model of TM7 phylum sp. oral taxon 952. It holds 4 reactions and 4 genes.
The model file names no subsystems; reactions are grouped by the subsystem or pathway that their identifiers have in BiGG, VMH, KEGG or MetaCyc, so a group may be only a fragment of its pathway.
The model names genes by KEGG entries, such as sox:TM7x_01235. These are probably homologs, not this organism's own genes.

reaction | equation | compartment | EC | gene rule | PMID
S-adenosylmethioninamine:cadaverine 3-aminopropyltransferase | Cadaverine + S-Adenosylmethioninamine <-> Aminopropylcadaverine + H+ + 5-Methylthioadenosine | cytosol | 2.5.1.16 | sox:TM7x_01235 | -
Cytosol Aminopeptidase | R-S-Cysteinylglycine + H2O <-> R-S-Alanine + Glycine | cytosol | 3.4.11.1, 3.4.11.2, 3.4.11.23 | sox:TM7x_02300 | -
L-cysteinylglycine dipeptidase | Cys-Gly + H2O <-> L-Cysteine + Glycine | cytosol | 3.4.11.1, 3.4.11.2, 3.4.11.23 | sox:TM7x_02300 | -
Glutathione Reductase (Nadph) | Oxidized glutathione + NADPH + H+ <-> 2 GSH + NADP | cytosol | 1.6.4.2, 1.8.1.7 | mzh:Mzhil_1631 or llm:llmg_2331 | -